One subsystem of EMBL GEMs Methylosarcina lacus LW14, a genome-scale metabolic model of Methylosarcina lacus LW14: 55 reactions and 2 genes.
The model file names no subsystems; reactions are grouped by the subsystem or pathway that their identifiers have in BiGG, VMH, KEGG or MetaCyc, so a group may be only a fragment of its pathway.

1. LalaDgluMdap (tripeptide) transport via diffusion (extracellular to periplasm)
   L-alanine-D-glutamate-meso-2,6-diaminoheptanedioate [extracellular space] ⇌ L-alanine-D-glutamate-meso-2,6-diaminoheptanedioate [periplasm]

2. Acetate transport via diffusion (extracellular to periplasm)
   Acetate [extracellular space] ⇌ Acetate [periplasm]
   Genes: WP_024298535.1 or WP_084480086.1

3. Arsenite transport via diffusion (extracellular to periplasm)
   Arsenite [extracellular space] ⇌ Arsenite [periplasm]

4. L-aspartate transport via diffusion (extracellular to periplasm)
   L-Aspartate [extracellular space] ⇌ L-Aspartate [periplasm]

5. Butanesulfonate transport via diffusion (extracellular to periplasm)
   Butanesulfonate [extracellular space] ⇌ Butanesulfonate [periplasm]
   Genes: WP_024298535.1 or WP_084480086.1

6. Butyrate transport via diffusion (extracellular to periplasm)
   Butyrate (n-C4:0) [extracellular space] ⇌ Butyrate (n-C4:0) [periplasm]
   Genes: WP_024298535.1 or WP_084480086.1

7. Calcium (Ca+2) transport via diffusion (extracellular to periplasm), EC 3.6.3.8
   Calcium [extracellular space] ⇌ Calcium [periplasm]
   Genes: WP_024298535.1 or WP_084480086.1

8. Cadmium (Cd+2) transport via diffusion (extracellular to periplasm)
   Cadmium [extracellular space] ⇌ Cadmium [periplasm]
   Genes: WP_024298535.1 or WP_084480086.1

9. Chloride (Cl-1) transport via diffusion (extracellular to periplasm)
   Chloride [extracellular space] ⇌ Chloride [periplasm]
   Genes: WP_024298535.1 or WP_084480086.1

10. CO2 transport via diffusion (extracellular to periplasm)
   CO2 [extracellular space] ⇌ CO2 [periplasm]
   Genes: WP_024298535.1 or WP_084480086.1

11. Cobalt (Co+2) transport via diffusion (extracellular to periplasm)
   Co2+ [extracellular space] ⇌ Co2+ [periplasm]
   Genes: WP_024298535.1 or WP_084480086.1

12. Copper (Cu+2) transport via diffusion (extracellular to periplasm)
   Cu2+ [extracellular space] ⇌ Cu2+ [periplasm]
   Genes: WP_024298535.1 or WP_084480086.1

13. Copper (Cu+1) transport via diffusion (extracellular to periplasm)
   Cu+ [extracellular space] ⇌ Cu+ [periplasm]
   Genes: WP_024298535.1 or WP_084480086.1

14. Ethanesulfonate transport via diffusion (extracellular to periplasm)
   Ethanesulfonate [extracellular space] ⇌ Ethanesulfonate [periplasm]
   Genes: WP_024298535.1 or WP_084480086.1

15. Ethanol transport via diffusion (extracellular to periplasm)
   Ethanol [extracellular space] ⇌ Ethanol [periplasm]
   Genes: WP_024298535.1 or WP_084480086.1

16. Iron (II) transport via diffusion (extracellular to periplasm)
   Fe2+ [extracellular space] ⇌ Fe2+ [periplasm]
   Genes: WP_024298535.1 or WP_084480086.1

17. Iron (III) transport via diffusion (extracellular to periplasm)
   Fe3+ [extracellular space] ⇌ Fe3+ [periplasm]
   Genes: WP_024298535.1 or WP_084480086.1

18. Formate transport via diffusion (extracellular to periplasm)
   Formate [extracellular space] ⇌ Formate [periplasm]
   Genes: WP_024298535.1 or WP_084480086.1

19. Fumarate transport via diffusion (extracellular to periplasm)
   Fumarate [extracellular space] ⇌ Fumarate [periplasm]

20. D-galactose transport via diffusion (extracellular to periplasm)
   D-Galactose [extracellular space] ⇌ D-Galactose [periplasm]

21. Glucose transport via diffusion (extracellular to periplasm)
   D-Glucose [extracellular space] ⇌ D-Glucose [periplasm]

22. D-glucuronat transport via diffusion (extracellular to periplasm)
   D-Glucuronate [extracellular space] ⇌ D-Glucuronate [periplasm]
   Genes: WP_024298535.1 or WP_084480086.1

23. Glycerol transport via diffusion (extracellular to periplasm)
   Glycerol [extracellular space] ⇌ Glycerol [periplasm]
   Genes: WP_024298535.1 or WP_084480086.1

24. H2O transport via diffusion (extracellular to periplasm)
   H2O [extracellular space] ⇌ H2O [periplasm]
   Genes: WP_024298535.1 or WP_084480086.1 (can also be spontaneous)

25. Hydrogen transport via diffusion (extracellular to periplasm)
   H2 [extracellular space] ⇌ H2 [periplasm]
   Genes: WP_024298535.1 or WP_084480086.1

26. Proton transport via diffusion (extracellular to periplasm)
   H+ [extracellular space] ⇌ H+ [periplasm]
   Genes: WP_024298535.1 or WP_084480086.1

27. Hypoxanthine transport via diffusion (extracellular to periplasm)
   Hypoxanthine [extracellular space] ⇌ Hypoxanthine [periplasm]
   Genes: WP_024298535.1 or WP_084480086.1

28. L-isoleucine transport via diffusion (extracellular to periplasm)
   L-Isoleucine [extracellular space] ⇌ L-Isoleucine [periplasm]
   Genes: WP_024298535.1 or WP_084480086.1

29. Indole transport via diffusion (extracellular to periplasm)
   Indole [extracellular space] ⇌ Indole [periplasm]

30. Isethionate transport via diffusion (extracellular to periplasm)
   Isethionic acid [extracellular space] ⇌ Isethionic acid [periplasm]
   Genes: WP_024298535.1 or WP_084480086.1

31. Potassium transport via diffusion (extracellular to periplasm)
   Potassium [extracellular space] ⇌ Potassium [periplasm]
   Genes: WP_024298535.1 or WP_084480086.1

32. Lactose transport via diffusion (extracellular to periplasm)
   Lactose [extracellular space] ⇌ Lactose [periplasm]

33. L-leucine transport via diffusion (extracellular to periplasm)
   L-Leucine [extracellular space] ⇌ L-Leucine [periplasm]
   Genes: WP_024298535.1 or WP_084480086.1

34. Methanol transport via diffusion (extracellular to periplasm)
   Methanol [extracellular space] ⇌ Methanol [periplasm]
   Genes: WP_024298535.1 or WP_084480086.1

35. Magnesium (Mg+2) transport via diffusion (extracellular to periplasm)
   Magnesium [extracellular space] ⇌ Magnesium [periplasm]
   Genes: WP_024298535.1 or WP_084480086.1

36. Manganese (Mn+2) transport via diffusion (extracellular to periplasm)
   Mn2+ [extracellular space] ⇌ Mn2+ [periplasm]
   Genes: WP_024298535.1 or WP_084480086.1

37. Molybdate transport via diffusion (extracellular to periplasm)
   Molybdate [extracellular space] ⇌ Molybdate [periplasm]
   Genes: WP_024298535.1 or WP_084480086.1

38. Sodium transport via diffusion (extracellular to periplasm)
   Sodium [extracellular space] ⇌ Sodium [periplasm]
   Genes: WP_024298535.1 or WP_084480086.1

39. Ammonia transport via diffusion (extracellular to periplasm)
   Ammonium [extracellular space] ⇌ Ammonium [periplasm]
   Genes: WP_024298535.1 or WP_084480086.1 (can also be spontaneous)

40. Nickel transport via diffusion (extracellular to periplasm)
   Nickel [extracellular space] ⇌ Nickel [periplasm]
   Genes: WP_024298535.1 or WP_084480086.1

41. Nitrite transport via diffusion (extracellular to periplasm)
   Nitrite [extracellular space] ⇌ Nitrite [periplasm]
   Genes: WP_024298535.1 or WP_084480086.1

42. Nitrate transport via diffusion (extracellular to periplasm)
   Nitrate [extracellular space] ⇌ Nitrate [periplasm]
   Genes: WP_024298535.1 or WP_084480086.1

43. Phosphate transport via diffusion (extracellular to periplasm)
   Phosphate [extracellular space] ⇌ Phosphate [periplasm]
   Genes: WP_024298535.1 or WP_084480086.1

44. Propionate transport via diffusion
   Propionate (n-C3:0) [extracellular space] ⇌ Propionate (n-C3:0) [periplasm]
   Genes: WP_024298535.1 or WP_084480086.1

45. 3-phenylpropionate transport via diffusion (extracellular to periplasm)
   Phenylpropanoate [extracellular space] ⇌ Phenylpropanoate [periplasm]

46. L-Prolinylglycine transport via diffusion (extracellular to periplasm)
   L-Prolinylglycine [extracellular space] ⇌ L-Prolinylglycine [periplasm]

47. Pyruvate transport via diffusion (extracellular to periplasm)
   Pyruvate [extracellular space] ⇌ Pyruvate [periplasm]
   Genes: WP_024298535.1 or WP_084480086.1

48. Sulfite transport via diffusion (extracellular to periplasm)
   Sulfite [extracellular space] ⇌ Sulfite [periplasm]
   Genes: WP_024298535.1 or WP_084480086.1

49. Sulfate transport via diffusion (extracellular to periplasm)
   Sulfate [extracellular space] ⇌ Sulfate [periplasm]
   Genes: WP_024298535.1 or WP_084480086.1

50. Succinate transport via diffusion (extracellular to periplasm)
   Succinate [extracellular space] ⇌ Succinate [periplasm]

51. Sulfoaceate transport via diffusion (extracellular to periplasm)
   Sulfoacetate [extracellular space] ⇌ Sulfoacetate [periplasm]
   Genes: WP_024298535.1 or WP_084480086.1

52. Taurine transport via diffusion (extracellular to periplasm)
   Taurine [extracellular space] ⇌ Taurine [periplasm]
   Genes: WP_024298535.1 or WP_084480086.1

53. Thiosulfate transport via diffusion (extracellular to periplasm)
   Thiosulfate [extracellular space] ⇌ Thiosulfate [periplasm]
   Genes: WP_024298535.1 or WP_084480086.1

54. L-valine transport via diffusion (extracellular to periplasm)
   L-Valine [extracellular space] ⇌ L-Valine [periplasm]
   Genes: WP_024298535.1 or WP_084480086.1

55. Zinc (Zn+2) transport via diffusion (extracellular to periplasm)
   Zinc [extracellular space] ⇌ Zinc [periplasm]
   Genes: WP_024298535.1 or WP_084480086.1

Subsystem: Transport, Outer Membrane Porin